Pentose phosphate pathway in Streptococcus gallolyticus

Class: Carbohydrate degradation. Proteins placed by automatic annotation (unreviewed entries).

Sub-pathway: D-ribose 5-phosphate from D-ribulose 5-phosphate (non-oxidative stage)
Step 1 of 1: ribose-5-phosphate isomerase (EC 5.3.1.6). Genes: rpiA (SAMN05660328_101498, A0A060RH23)
  aldehydo-D-ribose 5-phosphate = D-ribulose 5-phosphate [RHEA:14657]
